GDP-alpha-D-mannose biosynthesis in Metschnikowia bicuspidata var. bicuspidata NRRL YB-4993

Class: Nucleotide-sugar biosynthesis. Proteins placed by automatic annotation (unreviewed entries).

Sub-pathway: alpha-D-mannose 1-phosphate from D-fructose 6-phosphate
Step 1 of 2: mannose-6-phosphate isomerase (EC 5.3.1.8). Genes: METBIDRAFT_107331 (A0A1A0HI30)
  D-mannose 6-phosphate = D-fructose 6-phosphate [RHEA:12356]
Step 2 of 2: phosphomannomutase (EC 5.4.2.8). Genes: METBIDRAFT_41075 (A0A1A0HBH2)
  alpha-D-mannose 1-phosphate = D-mannose 6-phosphate [RHEA:11140]

Sub-pathway: GDP-alpha-D-mannose from alpha-D-mannose 1-phosphate (GTP route)
Step 1 of 1: mannose-1-phosphate guanylyltransferase (EC 2.7.7.13). Genes: METBIDRAFT_185883 (A0A1A0HBH1)
  alpha-D-mannose 1-phosphate + GTP + H(+) = GDP-alpha-D-mannose + diphosphate [RHEA:15229]
